A KEGG organism pathway
Organism: Hymenobacter sedentarius (Prokaryotes > Bacteria > Bacteroidota > Hymenobacter)
Projected from a reference pathway through KEGG orthologs, so not all of it need apply to this organism.

## Reactions
- Succinate + Quinone => Fumarate + Hydroquinone. Quinone + Succinate <=> Hydroquinone + Fumarate (R02164, EC 1.3.5.1). Catalysed by succinate dehydrogenase flavoprotein subunit: sdhA (AUC43_18120); succinate dehydrogenase iron-sulfur subunit: AUC43_18125; succinate dehydrogenase cytochrome b subunit: AUC43_18115.
- Ubiquinone + NADH + H+ => Ubiquinol + NAD+. Ubiquinone + NADH + H+ + 4 H+ <=> Ubiquinol + NAD+ + 4 H+ (R11945, EC 7.1.1.2). Catalysed by NADH-quinone oxidoreductase subunit A: AUC43_01535; NADH-quinone oxidoreductase subunit B: AUC43_01540; NADH-quinone oxidoreductase subunit C: AUC43_01545; NADH-quinone oxidoreductase subunit D: AUC43_01550; NADH-quinone oxidoreductase subunit E: AUC43_01555; NADH-quinone oxidoreductase subunit F: AUC43_01560; NADH-quinone oxidoreductase subunit G: AUC43_01565; NADH-quinone oxidoreductase subunit H: AUC43_01570; NADH-quinone oxidoreductase subunit I: AUC43_01575; NADH-quinone oxidoreductase subunit J: AUC43_01580; NADH-quinone oxidoreductase subunit K: AUC43_01215; NADH-quinone oxidoreductase subunit L: AUC43_01210; NADH-quinone oxidoreductase subunit M: AUC43_01315; NADH-quinone oxidoreductase subunit N: AUC43_01320.

## Other genes on the map
- AUC43_01405: NADH dehydrogenase [K03885; EC 1.6.5.9]
- AUC43_02595: NADH dehydrogenase [K03885; EC 1.6.5.9]
- AUC43_10540: protoheme IX farnesyltransferase [K02257; EC 2.5.1.141]
- AUC43_10555: hypothetical protein [K02277; EC 7.1.1.9]
- AUC43_10545: cytochrome oxidase subunit III [K02276; EC 7.1.1.9]
- AUC43_10550: cytochrome oxidase subunit III [K02276; EC 7.1.1.9]
- AUC43_13835: cytochrome c oxidase subunit III [K02276; EC 7.1.1.9]
- AUC43_10530: cytochrome c oxidase subunit I [K02274; EC 7.1.1.9]
- AUC43_10525: cytochrome C oxidase subunit II [K02275; EC 7.1.1.9]
- AUC43_10535: cytochrome oxidase assembly protein [K02259; EC 1.17.99.9]
- AUC43_03660: ATP synthase subunit alpha [K02111; EC 7.1.2.2, 7.2.2.1]
- AUC43_00290: ATP synthase subunit beta [K02112; EC 7.1.2.2, 7.2.2.1]
- AUC43_03655: ATP F0F1 synthase subunit gamma [K02115]
- AUC43_03665: ATP synthase F1 subunit delta [K02113]
- AUC43_00285: ATP synthase subunit epsilon [K02114]
- AUC43_03680: ATP synthase F0 subunit A [K02108]
- AUC43_03670: ATP F0F1 synthase subunit B [K02109]
- AUC43_03675: hypothetical protein [K02110]
- AUC43_03635: inorganic pyrophosphatase [K01507; EC 3.6.1.1]
- AUC43_07785: hypothetical protein [K01507; EC 3.6.1.1]
- AUC43_02725: polyphosphate kinase 1 [K00937; EC 2.7.4.1]

The pathway described above: Oxidative phosphorylation - Hymenobacter sedentarius
KEGG pathway hyg00190
Class: Metabolism > Energy metabolism

## Modules complete in this genome
- NADH:quinone oxidoreductase, prokaryotes (M00144)
- Cytochrome c oxidase, prokaryotes (M00155)
- F-type ATPase, prokaryotes and chloroplasts (M00157)
